Organism: Kibdelosporangium phytohabitans KLBMP1111, genome GCF_001302585.1 (Actinomycetota); 2 of 3 orthologous groups of one pathway present.

- LipA, Lipoate synthase (COG0320; EC 2.8.1.8): AOZ06_RS13300 (WP_054289664.1, 333 aa)
- LipB, Lipoate-protein ligase B (COG0321; EC 2.3.1.181): AOZ06_RS13350 (WP_054289673.1, 244 aa), AOZ06_RS40980 (WP_218921866.1, 168 aa)
Not found in this genome: LplA (COG0095)

Pathway or system: Lipoate biosynthesis.
